L-serine biosynthesis in Stutzerimonas stutzeri ATCC 17588 = LMG 11199

Class: Amino-acid biosynthesis. Proteins placed by automatic annotation (unreviewed entries).

Sub-pathway: L-serine from 3-phospho-D-glycerate
Step 1 of 3: phosphoglycerate dehydrogenase (EC 1.1.1.95); 2-oxoglutarate reductase (EC 1.1.1.399). Genes: serA (PSTAB_0429, F8H7R7)
  (2R)-3-phosphoglycerate + NAD(+) = 3-phosphooxypyruvate + NADH + H(+) [RHEA:12641]
  (R)-2-hydroxyglutarate + NAD(+) = 2-oxoglutarate + NADH + H(+) [RHEA:49612]
Step 2 of 3: phosphoserine transaminase (EC 2.6.1.52). Genes: serC (PSTAB_2222, F8H051)
  O-phospho-L-serine + 2-oxoglutarate = 3-phosphooxypyruvate + L-glutamate [RHEA:14329]
  4-(phosphooxy)-L-threonine + 2-oxoglutarate = (R)-3-hydroxy-2-oxo-4-phosphooxybutanoate + L-glutamate [RHEA:16573]
Step 3 of 3: phosphoserine phosphatase (EC 3.1.3.3). Genes: serB (PSTAB_3760, F8H317)
  O-phospho-L-serine + H2O = L-serine + phosphate [RHEA:21208]
  O-phospho-D-serine + H2O = D-serine + phosphate [RHEA:24873]
